Phenylacetate degradation in Escherichia fergusonii ATCC 35469

Class: Aromatic compound metabolism. Proteins placed by automatic annotation (unreviewed entries).

Member: phenylacetate--CoA ligase (EC 6.2.1.30). Genes: paaK (EFER_1598, B7LRH2)
  2-phenylacetate + ATP + CoA = phenylacetyl-CoA + AMP + diphosphate [RHEA:20956]
